Threonine biosynthesis in Acidisarcina polymorpha SBC82

Genome GCF_003330725.1 (Acidobacteriota); 2 of 3 orthologous groups present.

- ThrB, Homoserine kinase (COG0083; EC 2.7.1.39): ACPOL_RS00720 (WP_114210531.1, 323 aa)
- ThrC, Threonine synthase (COG0498; EC 4.2.3.1): ACPOL_RS00725 (WP_114205357.1, 482 aa), ACPOL_RS04675 (WP_114206028.1, 431 aa), ACPOL_RS27705 (WP_114211121.1, 400 aa)
Not found in this genome: SrkA (COG2334)
